Organism: Pisum sativum
Source: MapMan bin assignment (PLAZA 5.0)

Genes assigned to this bin (8):
Psat0s476g0080, Psat1g192400, Psat1g222040, Psat2g064040, Psat2g133920, Psat5g100000, Psat5g135760, Psat7g075080

MapMan bin: Photosynthesis > photorespiration > serine hydroxymethyltransferase (SHM)
Identifier: 1.3.5
Parent bin: Photosynthesis > photorespiration
